One subsystem of AGORA2 Bacteroides uniformis ERR1203944, a genome-scale metabolic model of Bacteroides uniformis ERR1203944, version 2.01: 15 reactions and 16 genes.

1. 5-deoxyadenosine nuclosidase
   5-Deoxyadenosine + H2O → 5-deoxyribose + Adenine  (cytosol)

2. acetylglutamate kinase, EC 2.7.2.8
   N-acetyl-L-glutamate(2-) + ATP → N-acetyl-L-gamma-glutamyl phosphate(3-) + ADP  (cytosol)
   Genes: ERR1203944.contigs.RAST.CDS.2217
   MetaNetX MNXR382

3. N-acetylornithine carbamoyltransferase, EC 2.1.3.9
   N(2)-acetyl-L-ornithine + Carbamoyl phosphate → N-Acetyl-L-citrulline + phosphate  (cytosol)
   Genes: ERR1203944.contigs.RAST.CDS.3029
   MetaNetX MNXR8742

4. acetylornithine transaminase, EC 2.6.1.11
   N(2)-acetyl-L-ornithine + 2-Oxoglutarate ⇌ 2-acetamido-5-oxopentanoate + L-glutamate  (cytosol)
   Genes: ERR1203944.contigs.RAST.CDS.3009
   MetaNetX MNXR30610

5. glutamate 5-kinase, EC 2.7.2.11
   ATP + L-glutamate → ADP + L-Glutamate 5-phosphate  (cytosol)
   Genes: ERR1203944.contigs.RAST.CDS.3027
   MetaNetX MNXR32778

6. Glutamate-5-semialdehyde dehydrogenase, reversible, EC 1.2.1.41
   L-Glutamate 5-phosphate + H+ + NADPH ⇌ L-Glutamate 5-semialdehyde + NADP+ + phosphate  (cytosol)
   Genes: ERR1203944.contigs.RAST.CDS.3028
   MetaNetX MNXR2454

7. arginine decarboxylase, EC 4.1.1.19
   L-arginine + H+ → agmatinium(2+) + CO2  (cytosol)
   Genes: ERR1203944.contigs.RAST.CDS.2216
   MetaNetX MNXR778

8. Agmantine deiminase, EC 3.5.3.12
   agmatinium(2+) + H2O → N-Carbamoylputrescine + Ammonium  (cytosol)
   Genes: ERR1203944.contigs.RAST.CDS.2450
   MetaNetX MNXR81576

9. L-Erythro-4-Hydroxyglutamate:2-Oxoglutarate Aminotransferase, EC 2.6.1.1
   2-Oxoglutarate + erythro-4-hydroxy-L-glutamate(1-) → 4-hydroxy-2-oxoglutarate(2-) + L-glutamate  (cytosol)
   Genes: ERR1203944.contigs.RAST.CDS.3350 or ERR1203944.contigs.RAST.CDS.1004 or ERR1203944.contigs.RAST.CDS.3853 or ERR1203944.contigs.RAST.CDS.2932
   MetaNetX MNXR33771

10. 2-dehydro-3-deoxy-phosphogluconate aldolase, EC 4.1.2.14
   4-hydroxy-2-oxoglutarate(2-) ⇌ glyoxylate + Pyruvate  (cytosol)
   Genes: ERR1203944.contigs.RAST.CDS.2630 and ERR1203944.contigs.RAST.CDS.2630
   MetaNetX MNXR1487

11. methylthioadenosine nucleosidase, EC 3.2.2.16
   5-Methylthioadenosine + H2O → 5-Methylthio-D-ribose + Adenine  (cytosol)
   Genes: (ERR1203944.contigs.RAST.CDS.3906 or ERR1203944.contigs.RAST.CDS.1735) and (ERR1203944.contigs.RAST.CDS.1735 or ERR1203944.contigs.RAST.CDS.3906)
   MetaNetX MNXR3638

12. L-ProlineNADP+ 5-oxidoreductase, EC 1.5.1.2
   NADP+ + L-proline ⇌ 1-Pyrroline-5-carboxylate + 2 H+ + NADPH  (cytosol)
   Genes: ERR1203944.contigs.RAST.CDS.3010
   MetaNetX MNXR7299

13. L-ProlineNAD+ 5-Oxidoreductase, EC 1.5.1.2, 1.5.99.8
   NAD+ + L-proline → 1-Pyrroline-5-carboxylate + 2 H+ + NADH  (cytosol)
   Genes: ERR1203944.contigs.RAST.CDS.3010
   Rhea 14108; KEGG R01248; MetaNetX MNXR102303

14. Spermidine acetyltransferase, EC 2.3.1.57
   Acetyl-CoA + Spermidine → N(1)-acetylspermidinium(2+) + CoA + H+  (cytosol)
   Genes: ERR1203944.contigs.RAST.CDS.1008
   MetaNetX MNXR104491

15. Spermidine acetyltransferase (N8), EC 2.3.1.57, 2.6.1.29
   Acetyl-CoA + Spermidine → CoA + H+ + N(8)-acetylspermidinium(2+)  (cytosol)
   Genes: ERR1203944.contigs.RAST.CDS.1008
   MetaNetX MNXR104492

Subsystem: Arginine and proline metabolism